Putrescine degradation in Rhynochetos jubatus

Class: Amine and polyamine degradation. Proteins placed by automatic annotation (unreviewed entries).

Sub-pathway: N-acetylputrescine from putrescine
Step 1 of 1: diamine N-acetyltransferase (EC 2.3.1.57). Genes: Sat1 (RHYJUB_R00844, A0A7K6RDT3)
  an alkane-alpha,omega-diamine + acetyl-CoA = an N-acetylalkane-alpha,omega-diamine + CoA + H(+) [RHEA:11116]
  spermidine + acetyl-CoA = N(1)-acetylspermidine + CoA + H(+) [RHEA:28150]
  spermine + acetyl-CoA = N(1)-acetylspermine + CoA + H(+) [RHEA:33099]
